Tetrahydrofolate interconversion in Actinomadura rudentiformis

Class: One-carbon metabolism. Proteins placed by automatic annotation (unreviewed entries).

Member: glycine hydroxymethyltransferase (EC 2.1.2.1). Genes: glyA (F8566_25410, A0A6H9YHV4), glyA (F8566_13720, A0A6H9YQK2)
  (6R)-5,10-methylene-5,6,7,8-tetrahydrofolate + glycine + H2O = (6S)-5,6,7,8-tetrahydrofolate + L-serine [RHEA:15481]
Member: methylenetetrahydrofolate reductase (NADH) (EC 1.5.1.54); methylenetetrahydrofolate reductase [NAD(P)H] (EC 1.5.1.20). Genes: metF (F8566_36145, A0A6H9YJQ2)
  (6S)-5-methyl-5,6,7,8-tetrahydrofolate + NAD(+) = (6R)-5,10-methylene-5,6,7,8-tetrahydrofolate + NADH + H(+) [RHEA:19821]
Member: methylenetetrahydrofolate dehydrogenase (NADP(+)) (EC 1.5.1.5); methenyltetrahydrofolate cyclohydrolase (EC 3.5.4.9). Genes: folD (F8566_05625, A0A6H9Z917)
  (6R)-5,10-methylene-5,6,7,8-tetrahydrofolate + NADP(+) = (6R)-5,10-methenyltetrahydrofolate + NADPH [RHEA:22812]
  (6R)-5,10-methenyltetrahydrofolate + H2O = (6R)-10-formyltetrahydrofolate + H(+) [RHEA:23700]
